2q13 copy number variation syndrome
Organism: Pan troglodytes. WikiPathways WP5222.
This pathway was inferred from Homo sapiens pathway WP5222.gpml (WP5222_r142546) with a 87.0% conversion rate.
Classified as: disease pathway; chromosomal duplication syndrome; chromosomal deletion syndrome

The 2q13 copy number variation syndrome can result in the loss of up to 25 protein-coding genes. Patients with 2q13 deletions and duplications had abnormal head size and dysmorphic features (DOI: 10.1002/ajmg.a.37269). 2q13 duplications also caused developmental delay. The abnormal head size in 2q13 could be explained by the changes in FBLN7 gene (DOI: 10.1002/ajmg.a.37269). At the same time, neuropsychiatric impairment in 2q13 may be associated with BCL2L11, ANAPC1, SLC1A1 and MERTK alterations (DOI: 10.1002/ajmg.b.32236).

Interactions:
- LGALS3 [extracelullar space] stimulates MERTK (Mouse cell lines used; PMID 21792939)
- MERTK => MERTK (PMID 16737840)
- MERTK stimulates STAT1 (PMID 18421305)
- STAT1 -| SOCS3 (PMID 18421305)
- STAT1 -| SOCS1 (PMID 18421305)
- SOCS3 stimulates innate immune response
- SOCS1 stimulates innate immune response
- TULP1 [extracelullar space] stimulates MERTK (PMID 20978472)
- GAS6 [extracelullar space] stimulates MERTK (PMID 9160883)
- ACOXL binds FAD:ACOXL complex (dashed line)
- FAD:ACOXL complex stimulates [Peroxisomal lipid metabolism] [peroxisome] (PMID 8387517, 8943006)
- BCL2L11 stimulates [Apoptosis] (PMID 9430630, 11997495, 11734221, 15147734, 14764673)
- ANAPC1 binds APC/C complex (PMID 25043029)
- APC/C complex -> [Regulation of mitotic cell cycle] (PMID 18485873, 11285280, 12070128)
- FBLN7 binds extracellular matrix (dashed line)
- extracellular matrix stimulates odontoblast (dashed line; PMID 32429873)
- odontoblast -> Teeth development
- ZC3H8 -| GATA3 (dashed line; Murine study; PMID 12077251)
- ZC3H8 binds transcription elongation factor complex (Drosophila and mammalian systems used; PMID 23932780)
- transcription elongation factor complex stimulates snRNA transcription by RNA polymerase II (PMID 16239144, 9765293, 24997600, 24097444)
- ZC3H6 => Exact function unknown
- RGPD8 -> Exact function unknown
- GRB2 binds MERTK (PMID 16737840)
- PLCG2 binds MERTK (PMID 16737840)
- Endosome -> AG (catalysed by TMEM87B; PMID 26157166)
- MAPK1 => MAPK1 (catalysed by MERTK; PMID 16737840)
- PTK2 => PTK2 (catalysed by MERTK; PMID 16737840)
- RAC1 => RAC1 (catalysed by MERTK; PMID 16737840)
- RAC1 stimulates actin cytoskeleton reorganization (PMID 16737840)
- FILIPPI SYNDROME; FLPIS is linked to CKAP2L (PMID 25439729)
- CKAP2L binds microtubule (Mice were used; PMID 24260314, 25439729)
- microtubule stimulates mitotic spindle assembly
- macrophage -> IL1A (KSN nude mice were used; PMID 20081871, 24924428)
- IL1A stimulates IL2 (PMID 20081871)
- IL1A stimulates [IL-1 signaling pathway]
- IL2 stimulates immature T cell proliferation in thymus (PMID 30089912)
- IL2 stimulates B cell proliferation (PMID 30089912)
- SLC20A1 drives transcription or translation of SLC20A1
- NT5DC4 -> Exact function unknown
- IL37 -| IL1B (PMID 29805973)
- IL37 -| IL1RN (PMID 29805973)
- IL37 -| IL1A (PMID 29805973)
- IL37 -| CSF1 (PMID 29805973)
- IL37 -| CSF2 (PMID 29805973)
- IL37 stimulates Anti-inflammatory cytokines (PMID 29805973)
- IL37 -| IL23A (PMID 29805973)
- IL37 -| CXCL13 (PMID 29805973)
- IL37 -| dendritic cell (PMID 29805973)
- IL37 -| IL6 (PMID 29805973)
- IL1B stimulates [IL-1 signaling pathway] (PMID 10653850)
- IL1RN -| IL1R1:IL1RAP complex (PMID 29773033)
- IL1R1:IL1RAP complex stimulates [IL-1 signaling pathway]
- IL36G binds IL1RL2 (IL36R):IL1RAP complex (PMID 32026417)
- IL36G binds IL36RN (PMID 32026417)
- IL1RL2 (IL36R):IL1RAP complex stimulates [MAPK cascade] (PMID 32026417)
- IL1RL2 (IL36R):IL1RAP complex stimulates [Canonical NF-kB pathway] (PMID 32026417)
- [Canonical NF-kB pathway] -> Epithelial inflammatory response
- IL36RN stimulates [MAPK cascade] (PMID 32026417)
- IL36RN stimulates [Canonical NF-kB pathway] (PMID 32026417)
- IL36A binds IL1RL2 (IL36R):IL1RAP complex (PMID 32026417)
- IL36A binds IL36RN (PMID 32026417)
- IL1F10 (IL38) -> immunomodulation (PMID 34830435)
- TTL stimulates [Carboxyterminal post-translational modifications of tubulin] (Rat brains were used; PMID 25908662, 23358242)
- POLR1B binds POLR2L:POLR2K:POLR1D:POLR1A:POLR2H:RNA pol I holoenzyme:POLR2F:POLR1E:POLR1G:POLR1C:POLR2E:POLR1H:POLR1B:POLR1F complex (Rat, yeast, mouse, Saccharomyces cerevisiae and bacterial pol were used; PMID 16809778, 10471742, 27418187, 8921381, 9422795)
- POLR2L:POLR2K:POLR1D:POLR1A:POLR2H:RNA pol I holoenzyme:POLR2F:POLR1E:POLR1G:POLR1C:POLR2E:POLR1H:POLR1B:POLR1F complex stimulates [RNA Polymerase I Transcription] (PMID 18194663, 14969726)
- CHCHD5 -> [Mitochondrial protein import] (PMID 16185709)
- IL36B binds IL1RL2 (IL36R):IL1RAP complex (PMID 32026417)
- IL36B binds IL36RN (PMID 32026417)
- IL36RN -| IL1RL2 (IL36R):IL1RAP complex (PMID 32026417)
- ARF6:GDP complex => ARF6:GTP complex (catalysed by PSD4; PMID 12082148)
- ARL14:GDP complex => ARL14:GTP complex (catalysed by PSD4; PMID 11050434)
- GDP:proteins complex => proteins:GTP complex (catalysed by PSD4; PMID 24275569)
- Na⁺ [extracellular] is linked to Na⁺ [cell] (catalysed by SLC20A1; PMID 16790504, 15641067, 19726692, 10516278, 21586110)
- Pi [extracellular] is linked to Pi [cell] (catalysed by SLC20A1; PMID 16790504, 15641067, 19726692, 10516278, 21586110)

Also drawn, without a connecting line: RPL5P9; MIR4435-1HG; RPS14P4; MIR4435-2; MIR4435-1; MIR4771-1; MIR4771-2; Metazoa_SRP; HMGN2P23; U6

Genes and proteins (64): MIR4435-1, MIR4771-1, MIR4771-2, U6, IL36RN, POLR2L, SOCS3, TULP1, IL2, CSF1, POLR2K, NT5DC4, IL23A, BCL2L11, IL1B, MERTK, CKAP2L, TTL, GATA3, POLR1D, IL1RN, IL36G, IL38, POLR1A, GRB2, POLR1B, CXCL13, IL1A, PTK2, ANAPC1, GAS6, ACOXL, IL1R1, SOCS1, LGALS3, CSF2, PSD4, POLR2H, FBLN7, IL36R, IL1RAP, Metazoa_SRP, POLR2F, RGPD8, TMEM87B, SLC20A1, POLR1E, CHCHD5, POLR1G, IL36A, POLR1C, MAPK1, PLCG2, ARF6, POLR2E, POLR1H, ZC3H6, ZC3H8, IL6, ARL14, RAC1, STAT1, POLR1F, FILIPPI SYNDROME; FLPIS

Metabolites: Pi, GDP, FAD, Na⁺, proteins, GTP

Linked pathways: Regulation of mitotic cell cycle; IL-1 signaling pathway; Canonical NF-kB pathway; Apoptosis; MAPK cascade; Mitochondrial protein import; Carboxyterminal post-translational modifications of tubulin; RNA Polymerase I Transcription; Peroxisomal lipid metabolism
Diagram labels: Extracelullar space; Chr2:111,490,116; Legend; Gene or gene product; Metabolite; Peroxisome; MicroRNA or other RNA gene; Pseudogene; Pathway; Binding; Conversion; Stimulation of enzyme or gene leading to its activation or expression; Catalysis of compound by enzyme; Inhibition of function or process; Transcription-translation of gene; Unclear interaction mechanism or unclear intermediates; Chr2:113,966,973; Translocation; Complex; Phosphorylated protein; Associated neuropathology; Extracellular; Cell
References:
- Hafizi S et al. (2006) Signalling and functional diversity within the Axl subfamily of receptor tyrosine kinases. Cytokine Growth Factor Rev. PMID 16737840
- Esmaeilzadeh A et al. (2021) Immunobiological Properties and Clinical Applications of Interleukin-38 for Immune-Mediated Disorders: A Systematic Review Study. Int J Mol Sci. PMID 34830435
- Lemke G et al. (2008) Immunobiology of the TAM receptors. Nat Rev Immunol. PMID 18421305
- Jackson TR et al. (2000) Cytohesins and centaurins: mediators of PI 3-kinase-regulated Arf signaling. Trends Biochem Sci. PMID 11050434
- Hagting A et al. (2002) Human securin proteolysis is controlled by the spindle checkpoint and reveals when the APC/C switches from activation by Cdc20 to Cdh1. J Cell Biol. PMID 12070128
- Hirata T et al. (2015) Post-Golgi anterograde transport requires GARP-dependent endosome-to-TGN retrograde transport. Mol Biol Cell. PMID 26157166
- Jin L et al. (2008) Mechanism of ubiquitin-chain formation by the human anaphase-promoting complex. Cell. PMID 18485873
- Marani M et al. (2002) Identification of novel isoforms of the BH3 domain protein Bim which directly activate Bax to trigger apoptosis. Mol Cell Biol. PMID 11997495
- Sims JE et al. (2010) The IL-1 family: regulators of immunity. Nat Rev Immunol. PMID 20081871
- Pilsl M et al. (2016) Structure of the initiation-competent RNA polymerase I and its implication for transcription. Nat Commun. PMID 27418187
- Yumoto T et al. (2013) Radmis, a novel mitotic spindle protein that functions in cell division of neural progenitors. PLoS One. PMID 24260314
- Wen L et al. (2008) Efficient protein expression from the endogenous RNA polymerase I promoter using a human ribosomal DNA targeting vector. Biochem Biophys Res Commun. PMID 18194663
- Chen JZ et al. (2004) Over-expression of Bim alpha3, a novel isoform of human Bim, result in cell apoptosis. Int J Biochem Cell Biol. PMID 15147734
- Archambault J et al. (1998) FCP1, the RAP74-interacting subunit of a human protein phosphatase that dephosphorylates the carboxyl-terminal domain of RNA polymerase IIO. J Biol Chem. PMID 9765293
- Jia H et al. (2018) Reviews of Interleukin-37: Functions, Receptors, and Roles in Diseases. Biomed Res Int. PMID 29805973
- Baumgart E et al. (1996) Molecular characterization of the human peroxisomal branched-chain acyl-CoA oxidase: cDNA cloning, chromosomal assignment, tissue distribution, and evidence for the absence of the protein in Zellweger syndrome. Proc Natl Acad Sci U S A. PMID 8943006
- Seither P et al. (1996) Molecular cloning of RPA2, the gene encoding the second largest subunit of mouse RNA polymerase I. Genomics. PMID 8921381
- Spolski R et al. (2018) Biology and regulation of IL-2: from molecular mechanisms to human therapy. Nat Rev Immunol. PMID 30089912
- Chen J et al. (1997) Identification of Gas6 as a ligand for Mer, a neural cell adhesion molecule related receptor tyrosine kinase implicated in cellular transformation. Oncogene. PMID 9160883
- Chang LF et al. (2014) Molecular architecture and mechanism of the anaphase-promoting complex. Nature. PMID 25043029
- Caberoy NB et al. (2010) Tubby and tubby-like protein 1 are new MerTK ligands for phagocytosis. EMBO J. PMID 20978472
- Caberoy NB et al. (2012) Galectin-3 is a new MerTK-specific eat-me signal. J Cell Physiol. PMID 21792939
- Ni Z et al. (2014) RPRD1A and RPRD1B are human RNA polymerase II C-terminal domain scaffolds for Ser5 dephosphorylation. Nat Struct Mol Biol. PMID 24997600
- O'Connor L et al. (1998) Bim: a novel member of the Bcl-2 family that promotes apoptosis. EMBO J. PMID 9430630
- Watari K et al. (2014) Tumor-derived interleukin-1 promotes lymphangiogenesis and lymph node metastasis through M2-type macrophages. PLoS One. PMID 24924428
- Derrien V et al. (2002) A conserved C-terminal domain of EFA6-family ARF6-guanine nucleotide exchange factors induces lengthening of microvilli-like membrane protrusions. J Cell Sci. PMID 12082148
- Hu D et al. (2013) The little elongation complex functions at initiation and elongation phases of snRNA gene transcription. Mol Cell. PMID 23932780
- Barisic M et al. (2015) Mitosis. Microtubule detyrosination guides chromosomes during mitosis. Science. PMID 25908662
- Vanhove GF et al. (1993) The CoA esters of 2-methyl-branched chain fatty acids and of the bile acid intermediates di- and trihydroxycoprostanic acidsare oxidized by one single peroxisomal branched chain acyl-CoA oxidase in human liver and kidney. J Biol Chem. PMID 8387517
- Mouhamad S et al. (2004) B cell receptor-mediated apoptosis of human lymphocytes is associated with a new regulatory pathway of Bim isoform expression. J Immunol. PMID 14764673
- Comai L (2004) Mechanism of RNA polymerase I transcription. Adv Protein Chem. PMID 14969726
- Panov KI et al. (2006) RNA polymerase I-specific subunit CAST/hPAF49 has a role in the activation of transcription by upstream binding factor. Mol Cell Biol. PMID 16809778
- Geley S et al. (2001) Anaphase-promoting complex/cyclosome-dependent proteolysis of human cyclin A starts at the beginning of mitosis and is not subject to the spindle assembly checkpoint. J Cell Biol. PMID 11285280
- Chakraborty P et al. (2020) The role of adhesion protein Fibulin7 in development and diseases. Mol Med. PMID 32429873
- Cecil DL et al. (2005) Role of interleukin-8 in PiT-1 expression and CXCR1-mediated inorganic phosphate uptake in chondrocytes. Arthritis Rheum. PMID 15641067
- Hannan RD et al. (1999) Identification of a mammalian RNA polymerase I holoenzyme containing components of the DNA repair/replication system. Nucleic Acids Res. PMID 10471742
- Hussain MS et al. (2014) Mutations in CKAP2L, the human homolog of the mouse Radmis gene, cause Filippi syndrome. Am J Hum Genet. PMID 25439729
- Bøttger P et al. (2006) Characterization of transport mechanisms and determinants critical for Na+-dependent Pi symport of the PiT family paralogs human PiT1 and PiT2. Am J Physiol Cell Physiol. PMID 16790504
- Fernandes I et al. (1999) NaPO(4) cotransport type III (PiT1) expression in human embryonic kidney cells and regulation by PTH. Am J Physiol. PMID 10516278
- Riley KN et al. (2015) Recurrent deletions and duplications of chromosome 2q11.2 and 2q13 are associated with variable outcomes. Am J Med Genet A. PMID 26227573
- Lennard AC (2017) lnterleukin-1 Receptor Antagonist. Crit Rev Immunol. PMID 29773033
- Tominaga K et al. (2000) IL-12 synergizes with IL-18 or IL-1beta for IFN-gamma production from human T cells. Int Immunol. PMID 10653850
- Prota AE et al. (2013) Structural basis of tubulin tyrosination by tubulin tyrosine ligase. J Cell Biol. PMID 23358242
- Costain G et al. (2014) Adult neuropsychiatric expression and familial segregation of 2q13 duplications. Am J Med Genet B Neuropsychiatr Genet. PMID 24807792
- O'Reilly D et al. (2014) Human snRNA genes use polyadenylation factors to promote efficient transcription termination. Nucleic Acids Res. PMID 24097444
- Bøttger P et al. (2011) Mapping of the minimal inorganic phosphate transporting unit of human PiT2 suggests a structure universal to PiT-related proteins from all kingdoms of life. BMC Biochem. PMID 21586110
- Baillat D et al. (2005) Integrator, a multiprotein mediator of small nuclear RNA processing, associates with the C-terminal repeat of RNA polymerase II. Cell. PMID 16239144
- Bian Y et al. (2014) An enzyme assisted RP-RPLC approach for in-depth analysis of human liver phosphoproteome. J Proteomics. PMID 24275569
- Hannan RD et al. (1998) Affinity purification of mammalian RNA polymerase I. Identification of an associated kinase. J Biol Chem. PMID 9422795
- Beck L et al. (2009) Identification of a novel function of PiT1 critical for cell proliferation and independent of its phosphate transport activity. J Biol Chem. PMID 19726692
- U M et al. (2001) Molecular cloning and characterization of six novel isoforms of human Bim, a member of the proapoptotic Bcl-2 family. FEBS Lett. PMID 11734221
- Hwang ES et al. (2002) Transcriptional regulation of GATA-3 by an intronic regulatory region and fetal liver zinc finger protein 1. J Immunol. PMID 12077251
- Hofmann S et al. (2005) Functional and mutational characterization of human MIA40 acting during import into the mitochondrial intermembrane space. J Mol Biol. PMID 16185709
- Zhou L et al. (2021) Interleukin-36: Structure, Signaling and Function. Adv Exp Med Biol. PMID 32026417